Glutamine biosynthesis in Pontimonas salivibrio CL-TW6

Genome GCF_002950575.1 (Actinomycetota); 5 of 6 orthologous groups present.

- GlnA, Glutamine synthetase (COG0174; EC 6.3.1.2): C3B54_RS04535 (WP_104913440.1, 445 aa), C3B54_RS04545 (WP_104913442.1, 474 aa)
  L-glutamate + NH4(+) + ATP = L-glutamine + ADP + phosphate + H(+)
- GltB1, Glutamate synthase domain 1 (COG0067; EC 1.4.1.13): C3B54_RS05315 (WP_104913574.1, 1521 aa)
  2 L-glutamate + NADP(+) = L-glutamine + 2-oxoglutarate + NADPH + H(+)
- GltB2, Glutamate synthase domain 2 (COG0069; EC 1.4.1.13): C3B54_RS05315 (WP_104913574.1, 1521 aa)
  2 L-glutamate + NADP(+) = L-glutamine + 2-oxoglutarate + NADPH + H(+)
- GltB3, Glutamate synthase domain 3 (COG0070; EC 1.4.1.13): C3B54_RS05315 (WP_104913574.1, 1521 aa)
  2 L-glutamate + NADP(+) = L-glutamine + 2-oxoglutarate + NADPH + H(+)
- GltD, NADPH-dependent glutamate synthase small chain (COG0493; EC 1.4.1.13): C3B54_RS05310 (WP_104913573.1, 485 aa), C3B54_RS08665 (WP_245867925.1, 451 aa)
  2 L-glutamate + NADP(+) = L-glutamine + 2-oxoglutarate + NADPH + H(+)
Not found in this genome: GdhA (COG0334)
